Trehalose biosynthesis in Corynebacterium alimapuense

Class: Glycan biosynthesis. Proteins placed by automatic annotation (unreviewed entries).

Member: trehalose-phosphatase (EC 3.1.3.12). Genes: otsB (C5L39_00335, A0A3M8KAG2)
  alpha,alpha-trehalose 6-phosphate + H2O = alpha,alpha-trehalose + phosphate [RHEA:23420]
Other members. Genes: treZ (C5L39_03690, A0A3M8KAE5)
